Atrazine degradation in Vibrio furnissii CIP 102972
Subsystem of AGORA2 Vibrio furnissii CIP 102972, a genome-scale metabolic model of Vibrio furnissii CIP 102972, version 2.01. It holds 4 reactions and 3 genes.

1. biuret amidohydrolase (BUAMDH)
   Biuret + H2O <=> Allophanate + Ammonium  (cytosol)
   Genes: VFA_RS20455 or def [WP_004728778.1]

2. Biuret amidohydrolase (BURTADH)
   Biuret + H2O + H+ <=> CO2 + Ammonium + Urea  (cytosol)
   Genes: VFA_RS20455 or def [WP_004728778.1]

3. 4-(Ethylamino)-2-hydroxy-6-(isopropylamino)-1,3,5-triazine ethylaminohydrolase (EAHTZNEAH)
   H2O + H+ + Hydroxyatrazine <=> Ethylamine + N-Isopropylammelide  (cytosol)
   Genes: WP_004726375.1

4. 4-(Ethylamino)-2-hydroxy-6-(isopropylamino)-1,3,5-triazine ethylaminohydrolase (ETHAHISATEAH)
   2-Chloro-4-hydroxy-6-amino-1,3,5-triazine + H2O <=> Hydrochloric Acid + Ammelide  (cytosol)
   Genes: WP_004726375.1

Genes: VFA_RS20455, def, WP_004726375.1